A KEGG organism pathway
Organism: Microbacterium terricola (Prokaryotes > Bacteria > Actinomycetota > Microbacterium)
The steps and any description are KEGG's general ones. This genome's genes are matched to them by orthology.

[Reactions]
3-Cyano-L-alanine => gamma-Glutamyl-beta-cyanoalanine. 3-Cyano-L-alanine + L-Glutamate <=> gamma-Glutamyl-beta-cyanoalanine + H2O (R03970, EC 2.3.2.2). Catalysed by gamma-glutamyltranspeptidase / glutathione hydrolase: OAU46_06205.
3-Aminopropiononitrile => gamma-Glutamyl-beta-aminopropiononitrile. 3-Aminopropiononitrile + L-Glutamate <=> gamma-Glutamyl-beta-aminopropiononitrile + H2O (R03971, EC 2.3.2.2). Catalysed by gamma-glutamyltranspeptidase / glutathione hydrolase: OAU46_06205.
Dhurrin => (S)-4-Hydroxymandelonitrile. Dhurrin + H2O <=> (S)-4-Hydroxymandelonitrile + beta-D-Glucose (R10035, EC 3.2.1.21). Catalysed by beta-glucosidase: OAU46_04730, OAU46_15255, OAU46_01015, OAU46_13820; beta-glucosidase: OAU46_07640, OAU46_14070, OAU46_15270, OAU46_02115, OAU46_02570, OAU46_03540.
Glycine <=> L-Serine. 5,10-Methylenetetrahydrofolate + Glycine + H2O <=> Tetrahydrofolate + L-Serine (R00945, EC 2.1.2.1). Catalysed by glycine hydroxymethyltransferase: OAU46_11565.
Prunasin => Mandelonitrile. Prunasin + H2O <=> Mandelonitrile + D-Glucose (R02558, EC 3.2.1.21). Catalysed by beta-glucosidase: OAU46_04730, OAU46_15255, OAU46_01015, OAU46_13820; beta-glucosidase: OAU46_07640, OAU46_14070, OAU46_15270, OAU46_02115, OAU46_02570, OAU46_03540.
Amygdalin => Prunasin. Prunasin + D-Glucose <=> Amygdalin + H2O (R02985, EC 3.2.1.21). Catalysed by beta-glucosidase: OAU46_04730, OAU46_15255, OAU46_01015, OAU46_13820; beta-glucosidase: OAU46_07640, OAU46_14070, OAU46_15270, OAU46_02115, OAU46_02570, OAU46_03540.
Lotaustralin => (2R)-2-Hydroxy-2-methylbutanenitrile. Lotaustralin + H2O <=> (2R)-2-Hydroxy-2-methylbutanenitrile + beta-D-Glucose (R10039, EC 3.2.1.21). Catalysed by beta-glucosidase: OAU46_04730, OAU46_15255, OAU46_01015, OAU46_13820; beta-glucosidase: OAU46_07640, OAU46_14070, OAU46_15270, OAU46_02115, OAU46_02570, OAU46_03540.
Linamarin => Acetone cyanohydrin. Linamarin + H2O <=> Acetone cyanohydrin + beta-D-Glucose (R10040, EC 3.2.1.21). Catalysed by beta-glucosidase: OAU46_04730, OAU46_15255, OAU46_01015, OAU46_13820; beta-glucosidase: OAU46_07640, OAU46_14070, OAU46_15270, OAU46_02115, OAU46_02570, OAU46_03540.

[Compounds on the reference map, across all species]
Ammonia; Glycine; L-Aspartate; L-Serine; L-Phenylalanine; L-Tyrosine; L-Cysteine; L-Asparagine; L-Valine; Glutamate; L-Isoleucine; Formamide; Mandelonitrile; Prunasin; Hydrogen cyanide; Alanine; Linamarin; 3-Cyano-L-alanine; Acetone cyanohydrin; N-Hydroxy-L-tyrosine; (E)-2-Methylpropanal oxime; (S)-4-Hydroxymandelonitrile; (E)-4-Hydroxyphenylacetaldoxime; Dhurrin; 3-Aminopropiononitrile; gamma-Glutamyl-beta-cyanoalanine; alpha-Aminopropiononitrile; gamma-Amino-gamma-cyanobutanoate; gamma-Glutamyl-beta-aminopropiononitrile; Amygdalin; Lotaustralin; N,N-Dihydroxy-L-tyrosine; Phenylacetonitrile; (Z)-Phenylacetaldehyde oxime; (2R)-2-Hydroxy-2-methylbutanenitrile; (E)-2-Methylbutanal oxime; N-Hydroxy-L-phenylalanine; (E)-Phenylacetaldoxime; N,N-Dihydroxy-L-phenylalanine; N-Hydroxy-L-isoleucine; N,N-Dihydroxy-L-isoleucine; (Z)-2-Methylbutanal oxime; N-Hydroxy-L-valine; N,N-Dihydroxy-L-valine; (Z)-2-Methylpropanal oxime

The pathway described above: Cyanoamino acid metabolism - Microbacterium terricola
KEGG pathway mtec00460
Class: Metabolism > Metabolism of other amino acids

[Related pathways]
Alanine, aspartate and glutamate metabolism; Glycine, serine and threonine metabolism; Cysteine and methionine metabolism; Valine, leucine and isoleucine biosynthesis; Tyrosine metabolism; Phenylalanine metabolism; beta-Alanine metabolism; Selenocompound metabolism; D-Amino acid metabolism; Glutathione metabolism; Nitrogen metabolism
